L-histidine biosynthesis in Jeotgalibaca arthritidis

Class: Amino-acid biosynthesis. Proteins placed by automatic annotation (unreviewed entries).

Sub-pathway: L-histidine from 5-phospho-alpha-D-ribose 1-diphosphate
Step 1 of 9: ATP phosphoribosyltransferase (EC 2.4.2.17). Genes: hisG (G7057_07740, A0A6G7KAR0)
  1-(5-phospho-beta-D-ribosyl)-ATP + diphosphate = 5-phospho-alpha-D-ribose 1-diphosphate + ATP [RHEA:18473]
Step 4 of 9: 1-(5-phosphoribosyl)-5-[(5-phosphoribosylamino)methylideneamino]imidazole-4-carboxamide isomerase (EC 5.3.1.16). Genes: hisA (G7057_07760, A0A6G7KAP5)
  1-(5-phospho-beta-D-ribosyl)-5-[(5-phospho-beta-D-ribosylamino)methylideneamino]imidazole-4-carboxamide = 5-[(5-phospho-1-deoxy-D-ribulos-1-ylimino)methylamino]-1-(5-phospho-beta-D-ribosyl)imidazole-4-carboxamide [RHEA:15469]
Step 5 of 9: imidazole glycerol-phosphate synthase (EC 4.3.2.10); phosphoribosyl-AMP cyclohydrolase (EC 3.5.4.19); phosphoribosyl-ATP diphosphatase (EC 3.6.1.31). Genes: hisF (G7057_07765, A0A6G7KAP4)
  5-[(5-phospho-1-deoxy-D-ribulos-1-ylimino)methylamino]-1-(5-phospho-beta-D-ribosyl)imidazole-4-carboxamide + L-glutamine = D-erythro-1-(imidazol-4-yl)glycerol 3-phosphate + 5-amino-1-(5-phospho-beta-D-ribosyl)imidazole-4-carboxamide + L-glutamate + H(+) [RHEA:24793]
  1-(5-phospho-beta-D-ribosyl)-5'-AMP + H2O = 1-(5-phospho-beta-D-ribosyl)-5-[(5-phospho-beta-D-ribosylamino)methylideneamino]imidazole-4-carboxamide [RHEA:20049]
  1-(5-phospho-beta-D-ribosyl)-ATP + H2O = 1-(5-phospho-beta-D-ribosyl)-5'-AMP + diphosphate + H(+) [RHEA:22828]
Step 6 of 9: imidazoleglycerol-phosphate dehydratase (EC 4.2.1.19). Genes: hisB (G7057_07755, A0A6G7KAR9)
  D-erythro-1-(imidazol-4-yl)glycerol 3-phosphate = 3-(imidazol-4-yl)-2-oxopropyl phosphate + H2O [RHEA:11040]
Step 8 of 9: histidinol-phosphatase (EC 3.1.3.15). Genes: G7057_07770 (A0A6G7KAQ8)
  L-histidinol phosphate + H2O = L-histidinol + phosphate [RHEA:14465]
